Gemmobacter-aquarius (paromita98/RECONSTRUCTION-OF-GENOME-SCALE-METABOLIC-MODEL): ubiquinol-8 biosynthesis (prokaryotic)
Organism: Paragemmobacter aquarius
12 reactions and 2 genes.

1. rxn03391 (rxn03391_c0), EC 2.1.1.201
   S-Adenosyl-L-methionine + 2-Hexaprenyl-6-methoxy-1,4-benzoquinone => H+ + S-Adenosyl-homocysteine + 2-Hexaprenyl-3-methyl-6-methoxy-1,4-benzoquinone  (cytosol)
   Genes: NZ_CP028918_1_3691694_3690951
   KEGG R04983; MetaNetX MNXR109269

2. S-adenosyl-L-methionine:3-(all-trans-octaprenyl)benzene-1,2-diol 2-O-methyltransferase (rxn03395_c0), EC 2.1.1.222
   S-Adenosyl-L-methionine + 2-Octaprenyl-6-hydroxyphenol <=> H+ + S-Adenosyl-homocysteine + 2-Octaprenyl-6-methoxyphenol  (cytosol)
   Genes: NZ_CP028918_1_3451282_3451992
   KEGG R04988; MetaNetX MNXR102170

3. S-adenosyl-L-methionine:2-nonaprenyl-3-methyl-5-hydroxy-6-methoxy-1,4-benzoquinone 3-O-methyltransferase (rxn05003_c0), EC 2.1.1.64
   S-Adenosyl-L-methionine + 3-Demethylubiquinone-9 <=> S-Adenosyl-homocysteine + Ubiquinone-9  (cytosol)
   Genes: NZ_CP028918_1_3451282_3451992
   KEGG R07235; MetaNetX MNXR110921

4. 5-demethylubiquinone-8 methyltransferase (rxn08353_c0), EC 2.1.1.64
   S-Adenosyl-L-methionine + 2-Octaprenyl-3-methyl-5-hydroxy-6-methoxy-1,4-benzoquinol <=> H+ + S-Adenosyl-homocysteine + Ubiquinol-8  (cytosol)
   Genes: NZ_CP028918_1_3451282_3451992
   MetaNetX MNXR97527

5. 3-demethylubiquinone-9 3-o-methyltransferase (rxn11946_c0), EC 2.1.1.64
   S-Adenosyl-L-methionine + 2-Octaprenyl-3-methyl-5-hydroxy-6-methoxy-1,4-benzoquinone <=> H+ + S-Adenosyl-homocysteine + Ubiquinone-8  (cytosol)
   Genes: NZ_CP028918_1_3451282_3451992
   KEGG R05614; MetaNetX MNXR109714

6. S-adenosyl-L-methionine:3-polyprenylcatechol 1-O-methyltransferase (rxn14029_c0), EC 2.1.1.222
   S-Adenosyl-L-methionine + 3-Polyprenylcatechol <=> H+ + S-Adenosyl-homocysteine + 2-Polyprenyl-6-methoxyphenol  (cytosol)
   Genes: NZ_CP028918_1_3451282_3451992

7. R08781 (rxn15785_c0), EC 2.1.1.64
   S-Adenosyl-L-methionine + 2-Polyprenyl-3-methyl-5-hydroxy-6-methoxy-1,4-benzoquinone <=> H+ + S-Adenosyl-homocysteine + Q  (cytosol)
   Genes: NZ_CP028918_1_3451282_3451992

8. rxn03397_c0, EC 2.1.1.201
   S-Adenosyl-L-methionine + 2-Octaprenyl-6-methoxy-1,4-benzoquinone => H+ + S-Adenosyl-homocysteine + 2-Octaprenyl-3-methyl-6-methoxy-1,4-benzoquinone  (cytosol)
   Genes: NZ_CP028918_1_3691694_3690951
   KEGG R04990; MetaNetX MNXR105158

9. rxn03894 (rxn03894_c0), EC 2.5.1.39
   4-Hydroxybenzoate + all-trans-Hexaprenyl diphosphate => PPi + H+ + 3-Hexaprenyl-4-hydroxybenzoate  (cytosol)
   KEGG R05616; MetaNetX MNXR100569

10. solanesyl-diphosphate:4-hydroxybenzoate nonaprenyltransferase (rxn05034_c0), EC 2.5.1.39
   4-Hydroxybenzoate + Solanesyl diphosphate => PPi + H+ + Nonaprenyl-4-hydroxybenzoate  (cytosol)
   KEGG R07273; MetaNetX MNXR110956

11. 2-Octaprenyl-6-methoxy-benzoquinol methylase (rxn09039_c0), EC 2.1.1.201
   S-Adenosyl-L-methionine + 2-Octaprenyl-6-methoxy-1,4-benzoquinol => H+ + S-Adenosyl-homocysteine + 2-Octaprenyl3-methyl-6-methoxy- 1,4-benzoquinol  (cytosol)
   Genes: NZ_CP028918_1_3691694_3690951

12. R08774 (rxn15783_c0), EC 2.1.1.201
   S-Adenosyl-L-methionine + 2-Polyprenyl-6-methoxy-1,4-benzoquinone => H+ + S-Adenosyl-homocysteine + 2-Polyprenyl-3-methyl-6-methoxy-1,4-benzoquinone  (cytosol)
   Genes: NZ_CP028918_1_3691694_3690951